A KEGG organism pathway
Organism: Methylomonas montana (Prokaryotes > Bacteria > other Gammaproteobacteria > Methylomonas)
Projected from a reference pathway through KEGG orthologs, so not all of it need apply to this organism.

Reaction sequence 1
1. Phosphoenolpyruvate + D-Erythrose 4-phosphate => 2-Dehydro-3-deoxy-D-arabino-heptonate 7-phosphate. Phosphoenolpyruvate + D-Erythrose 4-phosphate + H2O <=> 2-Dehydro-3-deoxy-D-arabino-heptonate 7-phosphate + Orthophosphate (R01826, EC 2.5.1.54). Catalysed by 3-deoxy-7-phosphoheptulonate synthase: aroG (QZJ86_21115).
2. 2-Dehydro-3-deoxy-D-arabino-heptonate 7-phosphate => 3-Dehydroquinate. 2-Dehydro-3-deoxy-D-arabino-heptonate 7-phosphate <=> 3-Dehydroquinate + Orthophosphate (R03083, EC 4.2.3.4). Catalysed by 3-dehydroquinate synthase: aroB (QZJ86_19210).
3. 3-Dehydroquinate <=> 3-Dehydroshikimate. 3-Dehydroquinate <=> 3-Dehydroshikimate + H2O (R03084, EC 4.2.1.10). Catalysed by 3-dehydroquinate dehydratase II: aroQ (QZJ86_15100).
4. 3-Dehydroshikimate <=> Shikimate. Shikimate + NADP+ <=> 3-Dehydroshikimate + NADPH + H+ (R02413, EC 1.1.1.25). Catalysed by shikimate dehydrogenase: aroE (QZJ86_02645).
5. Shikimate => Shikimate 3-phosphate. ATP + Shikimate <=> ADP + Shikimate 3-phosphate (R02412, EC 2.7.1.71). Catalysed by shikimate kinase: QZJ86_19215.
6. Shikimate 3-phosphate <=> 5-O-(1-Carboxyvinyl)-3-phosphoshikimate. Phosphoenolpyruvate + Shikimate 3-phosphate <=> Orthophosphate + 5-O-(1-Carboxyvinyl)-3-phosphoshikimate (R03460, EC 2.5.1.19). Catalysed by 3-phosphoshikimate 1-carboxyvinyltransferase: aroA (QZJ86_11980).
7. 5-O-(1-Carboxyvinyl)-3-phosphoshikimate => Chorismate. 5-O-(1-Carboxyvinyl)-3-phosphoshikimate <=> Chorismate + Orthophosphate (R01714, EC 4.2.3.5). Catalysed by chorismate synthase: aroC (QZJ86_14055).

Reaction sequence 2
1. Chorismate => Anthranilate. Chorismate + Ammonia <=> Anthranilate + Pyruvate + H2O (R00985, EC 4.1.3.27). Catalysed by anthranilate synthase component I: trpE (QZJ86_20980); anthranilate synthase component II: QZJ86_20985. Alternatively: Chorismate + L-Glutamine <=> Anthranilate + Pyruvate + L-Glutamate (R00986, EC 4.1.3.27). Catalysed by anthranilate synthase component I: trpE; anthranilate synthase component II: QZJ86_20985.
2. Anthranilate <=> N-(5-Phospho-D-ribosyl)anthranilate. N-(5-Phospho-D-ribosyl)anthranilate + Diphosphate <=> Anthranilate + 5-Phospho-alpha-D-ribose 1-diphosphate (R01073, EC 2.4.2.18). Catalysed by anthranilate phosphoribosyltransferase: trpD (QZJ86_21010).
3. N-(5-Phospho-D-ribosyl)anthranilate <=> 1-(2-Carboxyphenylamino)-1-deoxy-D-ribulose 5-phosphate (R03509, EC 5.3.1.24). Catalysed by phosphoribosylanthranilate isomerase: QZJ86_09695.
4. 1-(2-Carboxyphenylamino)-1-deoxy-D-ribulose 5-phosphate <=> Indoleglycerol phosphate. 1-(2-Carboxyphenylamino)-1-deoxy-D-ribulose 5-phosphate <=> Indoleglycerol phosphate + CO2 + H2O (R03508, EC 4.1.1.48). Catalysed by indole-3-glycerol phosphate synthase: trpC (QZJ86_20850).
5. Indoleglycerol phosphate <=> L-Tryptophan. L-Serine + Indoleglycerol phosphate <=> L-Tryptophan + D-Glyceraldehyde 3-phosphate + H2O (R02722, EC 4.2.1.20). Catalysed by tryptophan synthase alpha chain: trpA (QZJ86_09705); tryptophan synthase beta chain: trpB (QZJ86_09700).

Reaction sequence 3
1. Chorismate <=> Prephenate (R01715, EC 5.4.99.5). Catalysed by chorismate mutase / prephenate dehydratase: pheA (QZJ86_11995).
2. Prephenate <=> 3-(4-Hydroxyphenyl)pyruvate. Prephenate + NAD+ <=> 3-(4-Hydroxyphenyl)pyruvate + CO2 + NADH + H+ (R01728, EC 1.3.1.12). Catalysed by prephenate dehydrogenase: QZJ86_11985.
3. 3-(4-Hydroxyphenyl)pyruvate <=> L-Tyrosine. L-Tyrosine + 2-Oxoglutarate <=> 3-(4-Hydroxyphenyl)pyruvate + L-Glutamate (R00734, EC 2.6.1.1, 2.6.1.9). Catalysed by aspartate aminotransferase: QZJ86_10705; histidinol-phosphate aminotransferase: hisC (QZJ86_02360), hisC (QZJ86_11990).

Further reactions
  Prephenate => Phenylpyruvate. Prephenate <=> Phenylpyruvate + H2O + CO2 (R01373, EC 4.2.1.51). Catalysed by chorismate mutase / prephenate dehydratase: pheA.
  Phenylpyruvate <=> L-Phenylalanine. L-Phenylalanine + 2-Oxoglutarate <=> Phenylpyruvate + L-Glutamate (R00694, EC 2.6.1.1, 2.6.1.9). Catalysed by aspartate aminotransferase: QZJ86_10705; histidinol-phosphate aminotransferase: hisC.
  L-Arogenate => L-Phenylalanine. L-Arogenate <=> L-Phenylalanine + H2O + CO2 (R00691, EC 4.2.1.51). Catalysed by chorismate mutase / prephenate dehydratase: pheA.
  Indoleglycerol phosphate <=> Indole. Indoleglycerol phosphate <=> Indole + D-Glyceraldehyde 3-phosphate (R02340, EC 4.2.1.20). Catalysed by tryptophan synthase alpha chain: trpA; tryptophan synthase beta chain: trpB.
  Indole => L-Tryptophan. L-Serine + Indole <=> L-Tryptophan + H2O (R00674, EC 4.2.1.20). Catalysed by tryptophan synthase alpha chain: trpA; tryptophan synthase beta chain: trpB.

Name of this pathway: Phenylalanine, tyrosine and tryptophan biosynthesis - Methylomonas montana
KEGG pathway mmot00400
Class: Metabolism > Amino acid metabolism

Modules complete in this genome
  Shikimate pathway, phosphoenolpyruvate + erythrose-4P => chorismate (M00022)
  Tryptophan biosynthesis, chorismate => tryptophan (M00023)
